Integrated stress response (ISR) signaling pathway - Paenibacillus nitricinens
KEGG pathway pnj04156
Organism: Paenibacillus nitricinens (Prokaryotes > Bacteria > Bacilli > Paenibacillus)
Derived from the reference map by orthology, which does not show that the pathway is active here.
Only part of this genome's gene assignments is listed here.
Class: Cellular Processes > Cell growth and death

Genes
  groL (ACN6KS_05160): chaperonin GroEL [K04077; EC 5.6.1.7]
  htpG (ACN6KS_17785): molecular chaperone HtpG [K04079]
